EMBL GEMs Lactobacillus spicheri DSM 15429: Methylglyoxal Metabolism
Organism: Lactobacillus spicheri DSM 15429
4 reactions and 6 genes.
The model file names no subsystems; reactions are grouped by the subsystem or pathway that their identifiers have in BiGG, VMH, KEGG or MetaCyc, so a group may be only a fragment of its pathway.

reaction | equation | compartment | EC | gene rule | PMID
MGSA: Methylglyoxal synthase | Dihydroxyacetone phosphate → Methylglyoxal + Phosphate | cytosol | 4.2.3.3 | WP_045808445.1 (can also be spontaneous) | -
ALR2: Aldose reductase (methylglyoxal) | H+ + Methylglyoxal + NADPH → Acetol + NADP+ | cytosol | 1.1.1.- | WP_056963752.1 or WP_056964587.1 or WP_056964887.1 | -
LALDO2x: D-Lactaldehyde:NAD+ 1-oxidoreductase | H+ + Methylglyoxal + NADH → D-Lactaldehyde + NAD+ | cytosol | 1.1.1.79 | WP_056962686.1 | -
LALDO3: L-Lactaldehyde:NADP+ 1-oxidoreductase | H+ + Methylglyoxal + NADPH → L-Lactaldehyde + NADP+ | cytosol | 1.2.1.49 | WP_056962712.1 | -

Genes: WP_056963752.1, WP_056964587.1, WP_056964887.1, WP_056962686.1, WP_056962712.1, WP_045808445.1